Phosphotransferase system (PTS) - Sinorhizobium chiapasense
KEGG pathway schp02060
Organism: Sinorhizobium chiapasense (Prokaryotes > Bacteria > Alphaproteobacteria > Sinorhizobium)
Projected from a reference pathway through KEGG orthologs, so not all of it need apply to this organism.
Class: Environmental Information Processing > Membrane transport

The phosphoenolpyruvate (PEP)-dependent phosphotransferase system (PTS) is a major mechanism used by bacteria for uptake of carbohydrates, particularly hexoses, hexitols, and disaccharides, where the source of energy is from PEP. The PTS consists of two general components, enzyme I (EI) and histidine phosphocarrier protein (HPr), and of membrane-bound sugar specific permeases (enzymes II). Each enzyme II (EII) complex consists of one or two hydrophobic integral membrane domains (domains C and D) and two hydrophilic domains (domains A and B). EII complexes may exist as distinct proteins or as a single multidomain protein. The PTS catalyzes the uptake of carbohydrates and their conversion into their respective phosphoesters during transport. There are four successive phosphoryl transfers in the PTS. Initial autophosphorylation of EI, using PEP as a substrate, is followed by transfer of the phosphoryl group from EI to HPr. EIIA catalyzes the self-phosphoryl transfer from HPr after which the phosphoryl group is transferred to histidine or cysteine residues of EIIB. The sugar is transported through the membrane-bound EIIC and is phosphorylated by the appropriate sugar-specific EIIB.

[Interactions and regulation (reference wiring, genes placed by orthology)]
* RB548_30595 [ptsI] activates RB548_18655 [ptsH]/RB548_30600 [ptsH] by phosphorylation.
* RB548_18655 [ptsH]/RB548_30600 [ptsH] activates RB548_18660 [manXa] by phosphorylation.
* RB548_18660 [manXa] is linked to D-Mannose 6-phosphate (relation type not given).
* D-Mannose is linked to RB548_18660 [manXa] (relation type not given).
* Nitrogen is linked to ptsN/RB548_00665 [ptsN] (relation type not given).

[Genes]
* RB548_30595: putative PEP-binding protein [K08483; EC 2.7.3.9]
* RB548_18655: HPr family phosphocarrier protein [K02784]
* RB548_30600: HPr family phosphocarrier protein [K02784]
* RB548_18660: PTS sugar transporter subunit IIA [K02793; EC 2.7.1.191]
* ptsP (RB548_14815): (GenBank) phosphoenolpyruvate--protein phosphotransferase [K08484; EC 2.7.3.9]
* ptsN (RB548_00075): (GenBank) PTS IIA-like nitrogen regulatory protein PtsN [K02806; EC 2.7.1.-]
* RB548_00665: PTS sugar transporter subunit IIA [K02806; EC 2.7.1.-]
